Organism: Niallia endozanthoxylica. Proteins placed by automatic annotation (unreviewed entries).

Other members. Genes: fahA (F4V44_00390, A0A5J5IBM3)

Pathway: L-phenylalanine degradation (amino-acid degradation) in Niallia endozanthoxylica.
